MapMan bin: Chromatin organisation > DNA methylation > RNA-independent DNA methylation
Species: Davidia involucrata
Database: MapMan bin assignment (PLAZA 5.0)
Identifier: 12.5.2
Parent bin: Chromatin organisation > DNA methylation
Child terms with annotated genes: Chromatin organisation > DNA methylation > RNA-independent DNA methylation > DNA methyltransferase (MET) (3); Chromatin organisation > DNA methylation > RNA-independent DNA methylation > regulatory cofactor (ORTH/VIM) (3); Chromatin organisation > DNA methylation > RNA-independent DNA methylation > DNA chromomethylase (CMT) (5); Chromatin organisation > DNA methylation > RNA-independent DNA methylation > ASI1-AIPP1-EDM2 chromatin silencing regulator complex (5); Chromatin organisation > DNA methylation > RNA-independent DNA methylation > BRAT1-BRP1 anti-silencing regulator complex (3)

Chromatin organisation > DNA methylation > RNA-independent DNA methylation > DNA methyltransferase (MET) (3):
Dinv29674 Dinv29626 Dinv19128

Chromatin organisation > DNA methylation > RNA-independent DNA methylation > regulatory cofactor (ORTH/VIM) (3):
- Dinv07894
- Dinv13717
- Dinv23229

Chromatin organisation > DNA methylation > RNA-independent DNA methylation > DNA chromomethylase (CMT) (5):
Dinv08159, Dinv13422, Dinv15838, Dinv17266, Dinv24043

Chromatin organisation > DNA methylation > RNA-independent DNA methylation > ASI1-AIPP1-EDM2 chromatin silencing regulator complex (5):
Dinv30555 Dinv40816 Dinv07830 Dinv30245 Dinv14215

Chromatin organisation > DNA methylation > RNA-independent DNA methylation > BRAT1-BRP1 anti-silencing regulator complex (3):
Dinv14946, Dinv36378, Dinv20210
